Organism: Cutibacterium porci. Proteins placed by automatic annotation (unreviewed entries).

Member: tRNA-guanosine(34) preQ1 transglycosylase (EC 2.4.2.29). Genes: tgt (FYJ43_06625, A0A7K0J6Y3)
  7-aminomethyl-7-carbaguanine + guanosine(34) in tRNA = 7-aminomethyl-7-carbaguanosine(34) in tRNA + guanine [RHEA:24104]

Pathway: tRNA-queuosine biosynthesis (trna modification) in Cutibacterium porci.
